Organism: Mus musculus (translated from human by orthology)
Evidence: text mining, prediction, high-throughput screens or automatic expansion of pathway diagrams; not curated as such by hand

Text-mined or predicted regulation:
- Transcription factors without a cited paper, each regulates transcription of [this gene product]: Ctcf [ENCODE-proximal, PAZAR, DoRothEA confidence D]; Egr1, Ets1, Foxa1, Hnf4a [PAZAR, DoRothEA confidence D]

Target: Zbtb39
Identifier: Q6PDK0